Peptidoglycan biosynthesis in Myxococcus xanthus DK 1622

Class: Cell wall biogenesis. Proteins placed by automatic annotation (unreviewed entries).

Member: D-alanine--D-alanine ligase (EC 6.3.2.4). Genes: ddl (MXAN_5741, Q1D0E5), ddl (MXAN_5601, Q1D0T3)
  2 D-alanine + ATP = D-alanyl-D-alanine + ADP + phosphate + H(+) [RHEA:11224]
Member: glutamate racemase (EC 5.1.1.3). Genes: murI (MXAN_5751, Q1D0D5)
  L-glutamate = D-glutamate [RHEA:12813]
Member: UDP-N-acetylmuramoyl-L-alanyl-D-glutamate--2,6-diaminopimelate ligase (EC 6.3.2.13). Genes: murE (MXAN_5609, Q1D0S5)
  UDP-N-acetyl-alpha-D-muramoyl-L-alanyl-D-glutamate + meso-2,6-diaminopimelate + ATP = UDP-N-acetyl-alpha-D-muramoyl-L-alanyl-gamma-D-glutamyl-meso-2,6-diaminopimelate + ADP + phosphate + H(+) [RHEA:23676]
Member: peptidoglycan glycosyltransferase (EC 2.4.99.28). Genes: MXAN_5911 (Q1CZX5), mtgA (MXAN_5291, Q1D1N0), MXAN_5181 (Q1D1Y9), mreB (MXAN_2648, Q1D906), pbpC (MXAN_2419, Q1D9N4)
  [GlcNAc-(1->4)-Mur2Ac(oyl-L-Ala-gamma-D-Glu-L-Lys-D-Ala-D-Ala)](n)-di-trans,octa-cis-undecaprenyl diphosphate + beta-D-GlcNAc-(1->4)-Mur2Ac(oyl-L-Ala-gamma-D-Glu-L-Lys-D-Ala-D-Ala)-di-trans,octa-cis-undecaprenyl diphosphate = [GlcNAc-(1->4)-Mur2Ac(oyl-L-Ala-gamma-D-Glu-L-Lys-D-Ala-D-Ala)](n+1)-di-trans,octa-cis-undecaprenyl diphosphate + di-trans,octa-cis-undecaprenyl diphosphate + H(+) [RHEA:23708]
Member: UDP-N-acetylmuramoyl-tripeptide--D-alanyl-D-alanine ligase (EC 6.3.2.10). Genes: murF (MXAN_5608, Q1D0S6)
  D-alanyl-D-alanine + UDP-N-acetyl-alpha-D-muramoyl-L-alanyl-gamma-D-glutamyl-meso-2,6-diaminopimelate + ATP = UDP-N-acetyl-alpha-D-muramoyl-L-alanyl-gamma-D-glutamyl-meso-2,6-diaminopimeloyl-D-alanyl-D-alanine + ADP + phosphate + H(+) [RHEA:28374]
Other members. Genes: MXAN_5692 (Q1D0J3), mviN (MXAN_3558, Q1D6H2), MXAN_1173 (Q1DD40)
